Organism: Alkalihalophilus marmarensis DSM 21297. Proteins placed by automatic annotation (unreviewed entries).

Sub-pathway: spermidine from putrescine
Step 1 of 1: spermidine synthase (EC 2.5.1.16). Genes: speE (A33I_19350, U6SJM2)
  S-adenosyl 3-(methylsulfanyl)propylamine + putrescine = S-methyl-5'-thioadenosine + spermidine + H(+) [RHEA:12721]

Pathway: spermidine biosynthesis (amine and polyamine biosynthesis) in Alkalihalophilus marmarensis DSM 21297.
